Terpenoid backbone biosynthesis in Cutibacterium acnes PA 12 1 R1
Subsystem of AGORA2 Cutibacterium acnes PA 12 1 R1, a genome-scale metabolic model of Cutibacterium acnes PA 12 1 R1, version 2.01. It holds 15 reactions and 7 genes.

reaction | equation | compartment | EC | gene rule | PMID
1-deoxy-D-xylulose 5-phosphate synthase | Glyceraldehyde 3-phosphate + H+ + Pyruvate -> CO2 + 1-deoxy-D-xylulose 5-phosphate | cytosol | 4.1.3.37 | Cutibacterium_acnes_PA_12_1_R1__.RAST.CDS.1102 | -
1-deoxy-D-xylulose reductoisomerase, reversible | 1-deoxy-D-xylulose 5-phosphate + H+ + NADPH <-> 2-C-methyl-D-erythritol 4-phosphate + NADP+ | cytosol | 1.1.1.267 | Cutibacterium_acnes_PA_12_1_R1__.RAST.CDS.1584 | -
2-C-methyl-D-erythritol 4-phosphate cytidylyltransferase | 2-C-methyl-D-erythritol 4-phosphate + CTP + H+ -> 4-(cytidine 5-diphospho)-2-C-methyl-D-erythritol + Diphosphate | cytosol | 2.7.7.60 | Cutibacterium_acnes_PA_12_1_R1__.RAST.CDS.376 | -
4-(cytidine 5-diphospho)-2-C-methyl-D-erythritol kinase | 4-(cytidine 5-diphospho)-2-C-methyl-D-erythritol + ATP -> 2-phospho-4-(cytidine 5-diphospho)-2-C-methyl-D-erythritol + ADP + H+ | cytosol | 2.7.1.148 | Cutibacterium_acnes_PA_12_1_R1__.RAST.CDS.556 | -
2-C-methyl-D-erythritol 2,4-cyclodiphosphate synthase | 2-phospho-4-(cytidine 5-diphospho)-2-C-methyl-D-erythritol -> 2-C-methyl-D-erythritol 2,4-cyclodiphosphate + CMP | cytosol | 4.6.1.12 | - | -
2C-methyl-D-erythritol 2,4 cyclodiphosphate dehydratase | 2-C-methyl-D-erythritol 2,4-cyclodiphosphate + NADH -> 1-hydroxy-2-methyl-2-(E)-butenyl 4-diphosphate + H2O + NAD+ | cytosol | 1.17.7.1 | Cutibacterium_acnes_PA_12_1_R1__.RAST.CDS.1580 | -
1-hydroxy-2-methyl-2-(E)-butenyl 4-diphosphate reductase (dmpp) | 1-hydroxy-2-methyl-2-(E)-butenyl 4-diphosphate + H+ + NADH -> Dimethylallyl diphosphate + H2O + NAD+ | cytosol | 1.17.1.2 | Cutibacterium_acnes_PA_12_1_R1__.RAST.CDS.604 | -
4-hydroxy-3-methylbut-2-enyl diphosphate reductase (NADP), reversible | 1-hydroxy-2-methyl-2-(E)-butenyl 4-diphosphate + H+ + NADPH <-> Dimethylallyl diphosphate + H2O + NADP+ | cytosol | 1.17.1.2 | Cutibacterium_acnes_PA_12_1_R1__.RAST.CDS.604 | -
1-hydroxy-2-methyl-2-(E)-butenyl 4-diphosphate reductase (ipdp) | 1-hydroxy-2-methyl-2-(E)-butenyl 4-diphosphate + H+ + NADH -> H2O + Isopentenyl diphosphate + NAD+ | cytosol | 1.17.1.2 | Cutibacterium_acnes_PA_12_1_R1__.RAST.CDS.604 | -
geranylgeranyltranstransferase | 2-trans,6-trans,10-trans-geranylgeranyl diphosphate(3-) + Isopentenyl diphosphate -> all-trans-Pentaprenyl diphosphate + Diphosphate | cytosol | 2.5.1.81 | Cutibacterium_acnes_PA_12_1_R1__.RAST.CDS.1950 | -
trans-pentaprenyltranstransferase | Isopentenyl diphosphate + all-trans-Pentaprenyl diphosphate -> all-trans-Hexaprenyl diphosphate + Diphosphate | cytosol | 2.5.1.90 | Cutibacterium_acnes_PA_12_1_R1__.RAST.CDS.1950 | -
trans-hexaprenyltranstransferase | all-trans-Hexaprenyl diphosphate + Isopentenyl diphosphate -> all-trans-Heptaprenyl diphosphate + Diphosphate | cytosol | 2.5.1.30 | Cutibacterium_acnes_PA_12_1_R1__.RAST.CDS.1950 | -
all-trans-Heptaprenyltransferase | all-trans-Heptaprenyl diphosphate + Isopentenyl diphosphate -> all-trans-Octaprenyl diphosphate + Diphosphate | cytosol | 2.5.1.90 | Cutibacterium_acnes_PA_12_1_R1__.RAST.CDS.1950 | -
All-trans-Octaprenyltransferase | Isopentenyl diphosphate + all-trans-Octaprenyl diphosphate -> all-trans-Nonaprenyl diphosphate; solanesyl diphosphate + Diphosphate | cytosol | - | Cutibacterium_acnes_PA_12_1_R1__.RAST.CDS.1950 | -
isopentenyl-diphosphateNAD(P)+ oxidoreductase | 1-hydroxy-2-methyl-2-(E)-butenyl 4-diphosphate + H+ + NADPH -> H2O + Isopentenyl diphosphate + NADP+ | cytosol | 1.17.1.2 | Cutibacterium_acnes_PA_12_1_R1__.RAST.CDS.604 | -